Ubiquinone biosynthesis in Phaeovulum vinaykumarii

Class: Cofactor biosynthesis. Proteins placed by automatic annotation (unreviewed entries).

Member: 4-hydroxybenzoate polyprenyltransferase (EC 2.5.1.39). Genes: ubiA (SAMN05421795_101284, A0A1N7JS40)
  all-trans-octaprenyl diphosphate + 4-hydroxybenzoate = 4-hydroxy-3-(all-trans-octaprenyl)benzoate + diphosphate [RHEA:27782]
Member: 2-methoxy-6-polyprenyl-1,4-benzoquinol methylase (EC 2.1.1.201); demethylmenaquinone methyltransferase (EC 2.1.1.163). Genes: ubiE (SAMN05421795_10682, A0A1N7M931)
  a 2-methoxy-6-(all-trans-polyprenyl)benzene-1,4-diol + S-adenosyl-L-methionine = a 5-methoxy-2-methyl-3-(all-trans-polyprenyl)benzene-1,4-diol + S-adenosyl-L-homocysteine + H(+) [RHEA:28286]
  a 2-demethylmenaquinol + S-adenosyl-L-methionine = a menaquinol + S-adenosyl-L-homocysteine + H(+) [RHEA:42640]
Member: 3-demethylubiquinol 3-O-methyltransferase (EC 2.1.1.64); 2-polyprenyl-6-hydroxyphenol methylase (EC 2.1.1.222). Genes: ubiG (SAMN05421795_101799, A0A1N7KBS9)
  a 3-demethylubiquinol + S-adenosyl-L-methionine = a ubiquinol + S-adenosyl-L-homocysteine + H(+) [RHEA:44380]
  a 3-(all-trans-polyprenyl)benzene-1,2-diol + S-adenosyl-L-methionine = a 2-methoxy-6-(all-trans-polyprenyl)phenol + S-adenosyl-L-homocysteine + H(+) [RHEA:31411]
Other members. Genes: SAMN05421795_10149 (A0A1N7JJ96), SAMN05421795_10232 (A0A1N7KQ76), ubiU (SAMN05421795_10424, A0A1N7LRE8), ubiV (SAMN05421795_10423, A0A1N7LRT5), SAMN05421795_10683 (A0A1N7M934), ubiU (SAMN05421795_10848, A0A1N7ML45), ubiV (SAMN05421795_10847, A0A1N7MLA0)
